A KEGG organism pathway
Organism: Actinomyces graevenitzii (Prokaryotes > Bacteria > Actinomycetota > Actinomyces)
Genes are placed on KEGG's reference pathway by orthology. The organism may not use every step.

Reaction sequence 1 (genes listed for only part of it)
Step 1: L-Valine <=> 3-Methyl-2-oxobutanoic acid. L-Valine + 2-Oxoglutarate <=> 3-Methyl-2-oxobutanoic acid + L-Glutamate (R01214, EC 2.6.1.42). Catalysed by branched-chain amino acid aminotransferase: M3I41_05320.
Step 2: 3-Methyl-2-oxobutanoic acid => 2-Dehydropantoate. 5,10-Methylenetetrahydrofolate + 3-Methyl-2-oxobutanoic acid + H2O <=> Tetrahydrofolate + 2-Dehydropantoate (R01226, EC 2.1.2.11). Catalysed by 3-methyl-2-oxobutanoate hydroxymethyltransferase: panB (M3I41_05080).
Step 3: 2-Dehydropantoate <=> (R)-Pantoate. Reaction R02472. No gene is listed for this step.
Step 4: New starting compound: L-Aspartate => beta-Alanine. L-Aspartate <=> beta-Alanine + CO2 (R00489, EC 4.1.1.11). Catalysed by aspartate 1-decarboxylase: M3I41_07725.
Step 5: (R)-Pantoate + beta-Alanine => Pantothenate. ATP + (R)-Pantoate + beta-Alanine <=> AMP + Diphosphate + Pantothenate (R02473, EC 6.3.2.1). Catalysed by pantoate--beta-alanine ligase: panC (M3I41_07730).

Further reactions
  D-4'-Phosphopantothenate => (R)-4'-Phosphopantothenoyl-L-cysteine. CTP + D-4'-Phosphopantothenate + L-Cysteine <=> CMP + Diphosphate + (R)-4'-Phosphopantothenoyl-L-cysteine (R04231, EC 6.3.2.5). Catalysed by phosphopantothenoylcysteine decarboxylase / phosphopantothenate---cysteine ligase: M3I41_04390.
  (R)-4'-Phosphopantothenoyl-L-cysteine => Pantetheine 4'-phosphate. (R)-4'-Phosphopantothenoyl-L-cysteine <=> Pantetheine 4'-phosphate + CO2 (R03269, EC 4.1.1.36). Catalysed by phosphopantothenoylcysteine decarboxylase / phosphopantothenate---cysteine ligase: M3I41_04390.
  Pantetheine 4'-phosphate <=> Dephospho-CoA. ATP + Pantetheine 4'-phosphate <=> Diphosphate + Dephospho-CoA (R03035, EC 2.7.7.3). Catalysed by pantetheine-phosphate adenylyltransferase: coaD (M3I41_03160).
  Pantothenate => D-4'-Phosphopantothenate. ATP + Pantothenate <=> ADP + D-4'-Phosphopantothenate (R03018, EC 2.7.1.33). Catalysed by type I pantothenate kinase: coaA (M3I41_07470).
  CoA + Apo-[acyl-carrier protein] => Acyl-carrier protein + Adenosine 3',5'-bisphosphate. CoA + Apo-[acyl-carrier protein] <=> Adenosine 3',5'-bisphosphate + Acyl-carrier protein (R01625, EC 2.7.8.7). Catalysed by holo-[acyl-carrier protein] synthase: M3I41_04435.
  Pyruvate => (S)-2-Acetolactate. (S)-2-Acetolactate + CO2 <=> 2 Pyruvate (R00226, EC 2.2.1.6). Catalysed by acetolactate synthase I/II/III large subunit: M3I41_05335; acetolactate synthase I/III small subunit: ilvN (M3I41_05330).
  (S)-2-Acetolactate => (R)-2,3-Dihydroxy-3-methylbutanoate. (R)-2,3-Dihydroxy-3-methylbutanoate + NADP+ <=> (S)-2-Acetolactate + NADPH + H+ (R04439, EC 1.1.1.86). Catalysed by ketol-acid reductoisomerase: ilvC (M3I41_05325).
  (R)-2,3-Dihydroxy-3-methylbutanoate => 3-Methyl-2-oxobutanoic acid. (R)-2,3-Dihydroxy-3-methylbutanoate <=> 3-Methyl-2-oxobutanoic acid + H2O (R04441, EC 4.2.1.9). Catalysed by dihydroxy-acid dehydratase: ilvD (M3I41_07995).
  Pantetheine => Pantetheine 4'-phosphate. ATP + Pantetheine <=> ADP + Pantetheine 4'-phosphate (R02971, EC 2.7.1.33). Catalysed by type I pantothenate kinase: coaA.
  N-((R)-Pantothenoyl)-L-cysteine => (R)-4'-Phosphopantothenoyl-L-cysteine. ATP + N-((R)-Pantothenoyl)-L-cysteine <=> ADP + (R)-4'-Phosphopantothenoyl-L-cysteine (R04391, EC 2.7.1.33). Catalysed by type I pantothenate kinase: coaA.

Name of this pathway: Pantothenate and CoA biosynthesis - Actinomyces graevenitzii
KEGG pathway agh00770
Class: Metabolism > Metabolism of cofactors and vitamins

Modules complete in this genome
  Valine/isoleucine biosynthesis, pyruvate => valine / 2-oxobutanoate => isoleucine (M00019)
